# RNA biosynthesis > RNA polymerase II-dependent transcription > transcription co-activation > MEDIATOR complex > head module > component MED8

Organism: Arabidopsis thaliana
Source: MapMan bin assignment (PLAZA 5.0)

Genes assigned to this bin (1):
- MED8 (mediator subunit 8)

Identifier: 15.3.4.4.1.2
Parent bin: RNA biosynthesis > RNA polymerase II-dependent transcription > transcription co-activation > MEDIATOR complex > head module
